One subsystem of EMBL GEMs Chryseolinea serpens DSM 24574, a genome-scale metabolic model of Chryseolinea serpens DSM 24574: 72 reactions and 28 genes.
The model file names no subsystems; reactions are grouped by the subsystem or pathway that their identifiers have in BiGG, VMH, KEGG or MetaCyc, so a group may be only a fragment of its pathway.

1. 3-deoxy -D-manno-octulosonic -acid 8-phosphate synthase, EC 2.5.1.55
   D-Arabinose 5-phosphate + H2O + Phosphoenolpyruvate -> 3-Deoxy-D-manno-octulosonate 8-phosphate + Phosphate  (cytosol)
   Genes: WP_073131505.1

2. 3-deoxy-manno-octulosonate-8-phosphatase, EC 3.1.3.45
   H2O + 3-Deoxy-D-manno-octulosonate 8-phosphate -> 3-Deoxy-D-manno-2-octulosonate + Phosphate  (cytosol)
   Genes: WP_073131507.1

3. 3-deoxy-manno-octulosonate cytidylyltransferase, EC 2.7.7.38
   CTP + 3-Deoxy-D-manno-2-octulosonate -> CMP-3-deoxy-D-manno-octulosonate + Diphosphate  (cytosol)
   Genes: WP_073138721.1

4. 3-deoxy-D-manno-octulosonic acid transferase, EC 2.4.99.12
   CMP-3-deoxy-D-manno-octulosonate + 2,3,2'3'-Tetrakis(beta-hydroxymyristoyl)-D-glucosaminyl-1,6-beta-D-glucosamine 1,4'-bisphosphate -> CMP + H+ + KDO-lipid IV(A)  (cytosol)
   Genes: WP_073136834.1

5. 3-deoxy-D-manno-octulosonic acid transferase, EC 2.4.99.13
   CMP-3-deoxy-D-manno-octulosonate + KDO-lipid IV(A) -> CMP + H+ + KDO(2)-lipid IV(A)  (cytosol)
   Genes: WP_073136834.1

6. Endotoxin Synthesis (lauroyl transferase), EC 2.3.1.241
   Dodecanoyl-ACP (n-C12:0ACP) + KDO(2)-lipid IV(A) -> Acyl carrier protein + KDO(2)-lipid IV(A) with laurate  (cytosol)
   Genes: WP_073136437.1

7. UDP-N-acetylglucosamine acyltransferase, EC 2.3.1.129
   (R)-3-Hydroxytetradecanoyl-[acyl-carrier protein] + UDP-N-acetyl-D-glucosamine <-> Acyl carrier protein + UDP-3-O-(3-hydroxytetradecanoyl)-N-acetylglucosamine  (cytosol)
   Genes: WP_073138449.1

8. UDP-2-N-acetylglucose-2,3-diamine acyltransferase
   (R)-3-Hydroxytetradecanoyl-[acyl-carrier protein] + UDP-2-N-acetylglucose-2,3-diamine <-> Acyl carrier protein + H+ + UDP-3-N-(3-hydroxytetradecanoyl)-2-N-acetylglucosediamine  (cytosol)
   Genes: WP_073138449.1

9. UDP-3-N-2-N-acetylglucosediamine deacetylase
   H2O + UDP-3-N-(3-hydroxytetradecanoyl)-2-N-acetylglucosediamine -> Acetate + UDP-3-N-(3-hydroxytetradecanoyl)-glucose-2,3-diamine  (cytosol)

10. UDP-3-N-(3-hydroxymyristoyl)glucosediamine 2-N-acyltransferase
   (R)-3-Hydroxytetradecanoyl-[acyl-carrier protein] + UDP-3-N-(3-hydroxytetradecanoyl)-glucose-2,3-diamine -> Acyl carrier protein + H+ + UDP-2,3-bis(3-hydroxytetradecanoyl)glucosediamine  (cytosol)
   Genes: WP_073138452.1

11. Lipid A disaccaride synthase (glucosediaminyl)
   2,3-Bis(3-hydroxytetradecanoyl)-beta-D-glucosediamine 1-phosphate + UDP-2,3-bis(3-hydroxytetradecanoyl)glucosediamine -> H+ + UDP + Lipid A Disaccharide (glucosediaminyl)  (cytosol)
   Genes: WP_073142387.1

12. Tetraacyldisaccharide 4'kinase (glucosediaminyl)
   ATP + Lipid A Disaccharide (glucosediaminyl) -> ADP + H+ + 2,3,2'3'-Tetrakis(beta-hydroxymyristoyl)-D-glucosaminyl-1,6-beta-D-glucosediaminyl 1,4'-bisphosphate  (cytosol)
   Genes: WP_073140782.1

13. 3-deoxy-D-manno-octulosonic acid transferase (glucosediaminyl)
   CMP-3-deoxy-D-manno-octulosonate + 2,3,2'3'-Tetrakis(beta-hydroxymyristoyl)-D-glucosaminyl-1,6-beta-D-glucosediaminyl 1,4'-bisphosphate -> CMP + H+ + KDO-lipid IV(A) (glucosediaminyl)  (cytosol)
   Genes: WP_073136834.1

14. 3-deoxy-D-manno-octulosonic acid transferase (glucosediaminyl)
   CMP-3-deoxy-D-manno-octulosonate + KDO-lipid IV(A) (glucosediaminyl) -> CMP + H+ + KDO(2)-lipid IV(A) (glucosediaminyl)  (cytosol)
   Genes: WP_073136834.1

15. Endotoxin Synthesis (lauroyl transferase) (glucosediaminyl)
   Dodecanoyl-ACP (n-C12:0ACP) + KDO(2)-lipid IV(A) (glucosediaminyl) -> Acyl carrier protein + KDO(2)-lipid IV(A) with laurate (glucosediaminyl)  (cytosol)
   Genes: WP_073136437.1

16. Endotoxin Synthesis (myristoyl transferase) (glucosediaminyl)
   Myristoyl-ACP (n-C14:0ACP) + KDO(2)-lipid IV(A) with laurate (glucosediaminyl) -> Acyl carrier protein + KDO(2)-lipid (A) (glucosediaminyl)  (cytosol)

17. Heptosyltransferase I (LPS core synthesis) (glucosediaminyl)
   ADP-L-glycero-D-manno-heptose + KDO(2)-lipid (A) (glucosediaminyl) -> ADP + H+ + Heptosyl-kdo2-lipidA (glucosediaminyl)  (cytosol)

18. Heptosyltransferase II (LPS core synthesis) (glucosediaminyl)
   ADP-L-glycero-D-manno-heptose + Heptosyl-kdo2-lipidA (glucosediaminyl) -> ADP + H+ + Heptosyl-heptosyl-kdo2-lipidA (glucosediaminyl)  (cytosol)
   Genes: WP_084138446.1

19. Glucosyltransferase (LPS core synthesis) (glucosediamine) (glucosyl-(1->4Hep1)-heptosyl-(1->3)-heptosyl-(1->5)-kdo2-lipidA)
   UDPglucose + Heptosyl-heptosyl-kdo2-lipidA (glucosediaminyl) -> H+ + UDP + Glucosyl-heptosyl-heptosyl-kdo2-lipidA (glucosediamine)  (cytosol)
   Genes: WP_073134224.1

20. Heptosyltransferase (LPS core synthesis) (glucosediamine) (heptosyl-(1->3Hep2)-glucosyl-(1->4Hep1)-heptosyl-(1->3)-heptosyl-(1->5)-kdo2-lipidA)
   ADP-L-glycero-D-manno-heptose + Glucosyl-heptosyl-heptosyl-kdo2-lipidA (glucosediamine) -> ADP + H+ + Heptosyl-glucosyl-heptosyl-heptosyl-kdo2-lipidA (glucosediamine)  (cytosol)

21. Geobacter metallireucens modelified lipid A transport via ABC system (periplasm)
   ATP [cytosol] + H2O [cytosol] + Heptosyl-glucosyl-heptosyl-heptosyl-kdo2-lipidA (glucosediamine) [cytosol] -> ADP [cytosol] + H+ [cytosol] + Phosphate [cytosol] + Heptosyl-glucosyl-heptosyl-heptosyl-kdo2-lipidA (glucosediamine) [periplasm]
   Genes: WP_073136627.1

22. 4-amino-4-deoxy-L-arabinotransferase (LPS lipid A modification, periplasmic face of membrane))
   Undecaprenyl phosphate-4-amino-4-deoxy-L-arabinose + Heptosyl-glucosyl-heptosyl-heptosyl-kdo2-lipidA (glucosediamine) -> Undecaprenyl phosphate + 4-Amino-4-deoxy-L-arabinose modified core oligosaccharide lipid A (G. metallireducens, variant 2)  (periplasm)
   Genes: WP_073137018.1

23. G. metallireducens core lipid A transport via ABC system (periplasm to extracellular)
   ATP [cytosol] + H2O [cytosol] + 4-Amino-4-deoxy-L-arabinose modified core oligosaccharide lipid A (G. metallireducens, variant 2) [periplasm] -> ADP [cytosol] + H+ [cytosol] + Phosphate [cytosol] + 4-Amino-4-deoxy-L-arabinose modified core oligosaccharide lipid A (G. metallireducens, variant 2) [extracellular space]

24. Undecaprenyl phosphate transport (cytoplasm to periplasm)
   Undecaprenyl phosphate [periplasm] -> Undecaprenyl phosphate [cytosol]

25. UDP-N-2,N-3-di-(3-hydroxyacyl)glucosediamine pyrophosphatase
   H2O + UDP-2,3-bis(3-hydroxytetradecanoyl)glucosediamine -> 2 H+ + UMP + 2,3-Bis(3-hydroxytetradecanoyl)-beta-D-glucosediamine 1-phosphate  (cytosol)
   Genes: WP_073129699.1

26. UDP-3-O-acetylglucosamine deacetylase, EC 3.5.1.108
   H2O + UDP-3-O-(3-hydroxytetradecanoyl)-N-acetylglucosamine -> Acetate + UDP-3-O-(3-hydroxytetradecanoyl)-D-glucosamine  (cytosol)
   Genes: WP_073138450.1

27. UDP-3-O-(3-hydroxymyristoyl)glucosamine acyltransferase, EC 2.3.1.191
   (R)-3-Hydroxytetradecanoyl-[acyl-carrier protein] + UDP-3-O-(3-hydroxytetradecanoyl)-D-glucosamine -> Acyl carrier protein + H+ + UDP-2,3-bis(3-hydroxytetradecanoyl)glucosamine  (cytosol)
   Genes: WP_073133707.1 or WP_073138452.1

28. Lipid A disaccaride synthase, EC 2.4.1.182
   2,3-Bis(3-hydroxytetradecanoyl)-beta-D-glucosaminyl 1-phosphate + UDP-2,3-bis(3-hydroxytetradecanoyl)glucosamine -> H+ + Lipid A Disaccharide + UDP  (cytosol)
   Genes: WP_073142387.1

29. Tetraacyldisaccharide 4'kinase, EC 2.7.1.130
   ATP + Lipid A Disaccharide -> ADP + H+ + 2,3,2'3'-Tetrakis(beta-hydroxymyristoyl)-D-glucosaminyl-1,6-beta-D-glucosamine 1,4'-bisphosphate  (cytosol)
   Genes: WP_073140782.1

30. UDP-sugar hydrolase, EC 3.6.1.54
   H2O + UDP-2,3-bis(3-hydroxytetradecanoyl)glucosamine -> 2 H+ + 2,3-Bis(3-hydroxytetradecanoyl)-beta-D-glucosaminyl 1-phosphate + UMP  (cytosol)
   Genes: WP_073129699.1 or WP_073139875.1

31. Endotoxin Synthesis (myristoyl transferase), EC 2.3.1.243
   KDO(2)-lipid IV(A) with laurate + Myristoyl-ACP (n-C14:0ACP) -> Acyl carrier protein + KDO(2)-lipid (A)  (cytosol)

32. Heptosyltransferase I (LPS core synthesis), EC 2.4
   ADP-L-glycero-D-manno-heptose + KDO(2)-lipid (A) -> ADP + H+ + Heptosyl-kdo2-lipidA  (cytosol)

33. Heptosyltransferase II (LPS core synthesis), EC 2
   ADP-L-glycero-D-manno-heptose + Heptosyl-kdo2-lipidA -> ADP + H+ + Heptosyl-heptosyl-kdo2-lipidA  (cytosol)
   Genes: WP_084138446.1

34. Glucosyltransferase (LPS core synthesis) (glucosyl-(1->4Hep1)-heptosyl-(1->3)-heptosyl-(1->5)-kdo2-lipidA)
   Heptosyl-heptosyl-kdo2-lipidA + UDPglucose -> H+ + UDP + Glucosyl-heptosyl-heptosyl-kdo2-lipidA  (cytosol)
   Genes: WP_073134224.1

35. Heptosyltransferase (LPS core synthesis) (heptosyl-(1->3Hep2)-glucosyl-(1->4Hep1)-heptosyl-(1->3)-heptosyl-(1->5)-kdo2-lipidA)
   ADP-L-glycero-D-manno-heptose + Glucosyl-heptosyl-heptosyl-kdo2-lipidA -> ADP + H+ + Heptosyl-glucosyl-heptosyl-heptosyl-kdo2-lipidA  (cytosol)

36. Geobacter metallireucens modelified lipid A transport via ABC system (periplasm)
   ATP [cytosol] + H2O [cytosol] + Heptosyl-glucosyl-heptosyl-heptosyl-kdo2-lipidA [cytosol] -> ADP [cytosol] + H+ [cytosol] + Phosphate [cytosol] + Heptosyl-glucosyl-heptosyl-heptosyl-kdo2-lipidA [periplasm]
   Genes: WP_073136627.1

37. 4-amino-4-deoxy-L-arabinotransferase (LPS lipid A modification, periplasmic face of membrane))
   Undecaprenyl phosphate-4-amino-4-deoxy-L-arabinose + Heptosyl-glucosyl-heptosyl-heptosyl-kdo2-lipidA -> Undecaprenyl phosphate + 4-Amino-4-deoxy-L-arabinose modified core oligosaccharide lipid A (G. metallireducens, variant 1)  (periplasm)
   Genes: WP_073137018.1

38. G. metallireducens core lipid A transport via ABC system (periplasm to extracellular)
   ATP [cytosol] + H2O [cytosol] + 4-Amino-4-deoxy-L-arabinose modified core oligosaccharide lipid A (G. metallireducens, variant 1) [periplasm] -> ADP [cytosol] + H+ [cytosol] + Phosphate [cytosol] + 4-Amino-4-deoxy-L-arabinose modified core oligosaccharide lipid A (G. metallireducens, variant 1) [extracellular space]

39. LPS heptose kinase I (LPS core synthesis)
   ATP + Heptosyl-heptosyl-kdo2-lipidA -> ADP + H+ + Phospho-heptosyl-heptosyl-kdo2-lipidA  (cytosol)

40. Heptosyltransferase III (LPS core synthesis)
   ADP-L-glycero-D-manno-heptose + Phospho-heptosyl-heptosyl-kdo2-lipidA -> ADP + H+ + Heptosyl-phospho-heptosyl-heptosyl-kdo2-lipidA  (cytosol)

41. LPS heptose kinase II (LPS core synthesis)
   ATP + Heptosyl-phospho-heptosyl-heptosyl-kdo2-lipidA -> ADP + H+ + Phospho-heptosyl-phospho-heptosyl-heptosyl-kdo2-lipidA  (cytosol)

42. 3-deoxy-D-manno-octulosonic acid transferase III (LPS core biosynthesis)
   CMP-3-deoxy-D-manno-octulosonate + Phospho-heptosyl-phospho-heptosyl-heptosyl-kdo2-lipidA -> CMP + H+ + Kdo-phospho-heptosyl-phospho-heptosyl-heptosyl-kdo2-lipidA  (cytosol)

43. Rhamnosyltransferase I (LPS core biosynthesis)
   DTDP-L-rhamnose + Kdo-phospho-heptosyl-phospho-heptosyl-heptosyl-kdo2-lipidA -> DTDP + H+ + Inner core oligosaccharide lipid A (E coli)  (cytosol)

44. Glucosyltransferase I (LPS core synthesis)
   Inner core oligosaccharide lipid A (E coli) + UDPglucose -> Glucosyl-inner core oligosaccharide lipid A + H+ + UDP  (cytosol)
   Genes: WP_073131687.1

45. Galactosyltransferase I (LPS core synthesis)
   Glucosyl-inner core oligosaccharide lipid A + UDPglucose -> Galactosyl-glucosyl-inner core oligosaccharide lipid A + H+ + UDP  (cytosol)

46. Glucosyltransferase II (LPS core synthesis)
   Galactosyl-glucosyl-inner core oligosaccharide lipid A + UDPglucose -> Glucosyl-galactosyl-glucosyl-inner core oligosaccharide lipid A + H+ + UDP  (cytosol)

47. Glucosyltransferase III (LPS core synthesis)
   Glucosyl-galactosyl-glucosyl-inner core oligosaccharide lipid A + UDPglucose -> Glucosyl-glucosyl-galactosyl-glucosyl-inner core oligosaccharide lipid A + H+ + UDP  (cytosol)
   Genes: WP_073133694.1

48. Heptosyltransferase IV (LPS core synthesis), EC 2.4.1.56
   ADP-L-glycero-D-manno-heptose + Glucosyl-glucosyl-galactosyl-glucosyl-inner core oligosaccharide lipid A -> ADP + Core oligosaccharide lipid A + H+  (cytosol)

49. Core oligosaccharide lipid A transport via ABC system (periplasm)
   ATP [cytosol] + Core oligosaccharide lipid A [cytosol] + H2O [cytosol] -> ADP [cytosol] + H+ [cytosol] + Phosphate [cytosol] + Core oligosaccharide lipid A [periplasm]
   Genes: WP_073136627.1

50. Core oligosaccharide lipid A transport via vector (periplasm to extracellular)
   Core oligosaccharide lipid A [periplasm] -> Core oligosaccharide lipid A [extracellular space]

51. O16 anitgen (x4) ligase (periplasm)
   Core oligosaccharide lipid A + (O16 antigen)x4 undecaprenyl diphosphate -> H+ + (O16 antigen)x4 core oligosaccharide lipid A + Undecaprenyl diphosphate  (periplasm)

52. O16 antigen (x4) core oligosaccharide lipid A transport (periplasm to extracellular)
   (O16 antigen)x4 core oligosaccharide lipid A [periplasm] -> (O16 antigen)x4 core oligosaccharide lipid A [extracellular space]

53. Lipid A transport via ABC system (periplasm)
   ATP [cytosol] + H2O [cytosol] + KDO(2)-lipid (A) [cytosol] -> ADP [cytosol] + H+ [cytosol] + Phosphate [cytosol] + KDO(2)-lipid (A) [periplasm]
   Genes: WP_073136627.1

54. Lipid A transport via ABC system (periplasm to extracellular)
   ATP [cytosol] + H2O [cytosol] + KDO(2)-lipid (A) [periplasm] -> ADP [cytosol] + H+ [cytosol] + Phosphate [cytosol] + KDO(2)-lipid (A) [extracellular space]

55. Rhamanosyl-N-acetylglucosamyl-undecaprenyl diphosphate O-acetyltransferase (LPS O16 antigen biosynthesis)
   Acetyl-CoA + Rhamanosyl-N-acetylglucosamyl-undecaprenyl diphosphate -> O-acetyl-rhamanosyl-N-acetylglucosamyl-undecaprenyl diphosphate + CoA  (cytosol)

56. Glucosyltransferase I (LPS O16 antigen biosynthesis)
   O-acetyl-rhamanosyl-N-acetylglucosamyl-undecaprenyl diphosphate + UDPglucose -> Glucosyl-O-acetyl-rhamanosyl-N-acetylglucosamyl-undecaprenyl diphosphate + H+ + UDP  (cytosol)
   Genes: WP_073134081.1

57. Galactofuranosyltransferase (LPS O16 antigen biosynthesis)
   Glucosyl-O-acetyl-rhamanosyl-N-acetylglucosamyl-undecaprenyl diphosphate + UDP-D-galacto-1,4-furanose -> Galactofuranosyl-glucosyl-O-acetyl-rhamanosyl-N-acetylglucosamyl-undecaprenyl diphosphate + H+ + UDP  (cytosol)

58. Glucosyltransferase II (LPS O16 antigen biosynthesis)
   Galactofuranosyl-glucosyl-O-acetyl-rhamanosyl-N-acetylglucosamyl-undecaprenyl diphosphate + UDPglucose -> H+ + O16 antigen undecaprenyl diphosphate + UDP  (cytosol)

59. O16 antigen (flippase, cytoplasm to periplasm)
   O16 antigen undecaprenyl diphosphate [cytosol] -> O16 antigen undecaprenyl diphosphate [periplasm]

60. O16 antigen polymerase (periplasm)
   2 O16 antigen undecaprenyl diphosphate -> H+ + (O16 antigen)x2 undecaprenyl diphosphate + Undecaprenyl diphosphate  (periplasm)

61. O16 antigen polymerase (periplasm)
   (O16 antigen)x2 undecaprenyl diphosphate + O16 antigen undecaprenyl diphosphate -> H+ + (O16 antigen)x3 undecaprenyl diphosphate + Undecaprenyl diphosphate  (periplasm)

62. O16 antigen polymerase (periplasm)
   (O16 antigen)x3 undecaprenyl diphosphate + O16 antigen undecaprenyl diphosphate -> H+ + (O16 antigen)x4 undecaprenyl diphosphate + Undecaprenyl diphosphate  (periplasm)

63. Sedoheptulose 7-phosphate isomerase, EC 5.3.1.28
   Sedoheptulose 7-phosphate -> D-Glycero-D-manno-heptose 7-phosphate  (cytosol)
   Genes: WP_073132035.1 or WP_073143594.1

64. D-glycero-D-manno-heptose 7-phosphate kinase
   ATP + D-Glycero-D-manno-heptose 7-phosphate -> ADP + D-Glycero-D-manno-heptose 1,7-bisphosphate + H+  (cytosol)
   Genes: WP_073143596.1

65. D-glycero-D-manno-heptose 1,7-bisphosphate phosphatase
   D-Glycero-D-manno-heptose 1,7-bisphosphate + H2O -> D-Glycero-D-manno-heptose 1-phosphate + Phosphate  (cytosol)
   Genes: WP_073143597.1

66. D-glycero-D-manno-hepose 1-phosphate adenyltransferase, EC 2.7.7.70
   ATP + D-Glycero-D-manno-heptose 1-phosphate + H+ -> ADP-D-glycero-D-manno-heptose + Diphosphate  (cytosol)
   Genes: WP_073143596.1

67. ADP-D-glycero-D-manno-heptose epimerase, EC 5.1.3.20
   ADP-D-glycero-D-manno-heptose -> ADP-L-glycero-D-manno-heptose  (cytosol)

68. UDP-N-acetylglucosamine 3-dehydrogenase, NAD-dependent
   NAD+ + UDP-N-acetyl-D-glucosamine <-> H+ + NADH + UDP-2-acetamido-2-deoxy-alpha-D-ribo-hexopyranos-3-ulose  (cytosol)
   Genes: WP_073138800.1

69. UDP-2-acetamido-2-deoxy-alpha-D-ribo-hexopyranos-3-ulose 3-aminotransferase
   L-Glutamate + UDP-2-acetamido-2-deoxy-alpha-D-ribo-hexopyranos-3-ulose <-> 2-Oxoglutarate + UDP-2-N-acetylglucose-2,3-diamine  (cytosol)
   Genes: WP_073134101.1

70. UDP-4''-ketopentose:UDP-4-amino-4-deoxy-L-arabinose aminotransferase, EC 2.6.1.87
   L-Glutamate + UDP-4-keto-pyranose <-> 2-Oxoglutarate + Uridine 5''-diphospho-{beta}-4-deoxy-4-amino-L-arabinose  (cytosol)
   Genes: WP_073131196.1 or WP_073139371.1

71. UDP-glucuronate C-4'' decarboxylase, EC 1.1.1.305
   NAD+ + UDP-D-glucuronate -> CO2 + NADH + UDP-4-keto-pyranose  (cytosol)

72. Transport (cytoplasm to periplasm)
   Undecaprenyl phosphate-4-amino-4-deoxy-L-arabinose [cytosol] -> Undecaprenyl phosphate-4-amino-4-deoxy-L-arabinose [periplasm]

Genes: WP_073136627.1, WP_073136437.1, WP_073131687.1, WP_073133694.1, WP_073134224.1, WP_073143596.1, WP_073143597.1, WP_084138446.1, WP_073138721.1, WP_073131507.1, WP_073131505.1, WP_073137018.1, WP_073142387.1, WP_073136834.1, WP_073134081.1, WP_073132035.1, WP_073143594.1, WP_073140782.1, WP_073133707.1, WP_073138452.1, WP_073138800.1, WP_073134101.1, WP_073138449.1, WP_073131196.1, WP_073139371.1, WP_073138450.1, WP_073129699.1, WP_073139875.1

Subsystem: Lipopolysaccharide Biosynthesis / Recycling